Organism: Xenopus laevis. Proteins placed by automatic annotation (unreviewed entries).

Sub-pathway: XMP from IMP
Step 1 of 1: IMP dehydrogenase (EC 1.1.1.205). Genes: impdh1.L (Q7ZWN1), impdh2.L (Q7ZXT8), impdh2.S (Q7ZYP7), LOC108713018 (A0A1L8GTM2)
  IMP + NAD(+) + H2O = XMP + NADH + H(+) [RHEA:11708]

Not placed at a step:
Other members. Genes: impdh2.S (A0A8J0PSE8), impdh2.L (A0A8J0PTH0), LOC108713018 (A0A8J1MTM7)

Pathway: XMP biosynthesis via de novo pathway (purine metabolism) in Xenopus laevis.
